# Nucleotide metabolism > deoxynucleotides > catabolism > dCMP deaminase

Organism: Arabidopsis thaliana
Source: MapMan bin assignment (PLAZA 5.0)

Genes assigned to this bin (1):
- AT3G48540 (Cytidine/deoxycytidylate deaminase family protein)

Identifier: 6.3.3.1
Parent bin: Nucleotide metabolism > deoxynucleotides > catabolism
